CDP-diacylglycerol biosynthesis in Pararhodobacter aggregans

Class: Phospholipid metabolism. Proteins placed by automatic annotation (unreviewed entries).

Sub-pathway: CDP-diacylglycerol from sn-glycerol 3-phosphate
Step 1 of 3: glycerol-3-phosphate 1-O-acyltransferase (EC 2.3.1.15). Genes: DDE23_13900 (A0A2T7UQ33)
  sn-glycerol 3-phosphate + an acyl-CoA = a 1-acyl-sn-glycero-3-phosphate + CoA [RHEA:15325]
Step 3 of 3: phosphatidate cytidylyltransferase (EC 2.7.7.41). Genes: DDE23_14980 (A0A2T7UPQ9)
  a 1,2-diacyl-sn-glycero-3-phosphate + CTP + H(+) = a CDP-1,2-diacyl-sn-glycerol + diphosphate [RHEA:16229]
